Protoporphyrin-IX biosynthesis in Tetzosporium hominis

Class: Porphyrin-containing compound metabolism. Proteins placed by automatic annotation (unreviewed entries).

Sub-pathway: 5-aminolevulinate from L-glutamyl-tRNA(Glu)
Step 1 of 2: glutamyl-tRNA reductase (EC 1.2.1.70). Genes: hemA (CF394_00480, A0A264W7M0)
  (S)-4-amino-5-oxopentanoate + tRNA(Glu) + NADP(+) = L-glutamyl-tRNA(Glu) + NADPH + H(+) [RHEA:12344]
Step 2 of 2: glutamate-1-semialdehyde 2,1-aminomutase (EC 5.4.3.8). Genes: hemL (CF394_15170, A0A264VZP5), hemL (CF394_00505, A0A264W7G3)
  (S)-4-amino-5-oxopentanoate = 5-aminolevulinate [RHEA:14265]

Sub-pathway: coproporphyrinogen-III from 5-aminolevulinate
Step 1 of 4: porphobilinogen synthase (EC 4.2.1.24). Genes: CF394_00500 (A0A264W7J4)
  2 5-aminolevulinate = porphobilinogen + 2 H2O + H(+) [RHEA:24064]
Step 3 of 4: uroporphyrinogen-III synthase (EC 4.2.1.75). Genes: CF394_00495 (A0A264W7D2)
  hydroxymethylbilane = uroporphyrinogen III + H2O [RHEA:18965]
Step 4 of 4: uroporphyrinogen decarboxylase (EC 4.1.1.37). Genes: hemE (CF394_01120, A0A264W629)
  uroporphyrinogen III + 4 H(+) = coproporphyrinogen III + 4 CO2 [RHEA:19865]
